L-arginine biosynthesis in Vreelandella nigrificans

Class: Amino-acid biosynthesis. Proteins placed by automatic annotation (unreviewed entries).

Sub-pathway: N(2)-acetyl-L-ornithine from L-glutamate
Step 1 of 4: amino-acid N-acetyltransferase (EC 2.3.1.1). Genes: argA (CPA45_04720, A0A2A4HQF2)
  L-glutamate + acetyl-CoA = N-acetyl-L-glutamate + CoA + H(+) [RHEA:24292]
Step 1 of 4: amino-acid N-acetyltransferase (EC 2.3.1.1); glutamate N-acetyltransferase (EC 2.3.1.35). Genes: argJ (CPA45_00540, A0A2A4HR39)
  L-glutamate + acetyl-CoA = N-acetyl-L-glutamate + CoA + H(+) [RHEA:24292]
  N(2)-acetyl-L-ornithine + L-glutamate = N-acetyl-L-glutamate + L-ornithine [RHEA:15349]
Step 2 of 4: acetylglutamate kinase (EC 2.7.2.8). Genes: argB (CPA45_03390, A0A2A4HPU5)
  N-acetyl-L-glutamate + ATP = N-acetyl-L-glutamyl 5-phosphate + ADP [RHEA:14629]
Step 3 of 4: N-acetyl-gamma-glutamyl-phosphate reductase (EC 1.2.1.38). Genes: argC (CPA45_07085, A0A2A4HQA2)
  N-acetyl-L-glutamate 5-semialdehyde + phosphate + NADP(+) = N-acetyl-L-glutamyl 5-phosphate + NADPH + H(+) [RHEA:21588]
Step 4 of 4: acetylornithine transaminase (EC 2.6.1.11). Genes: argD (CPA45_17120, A0A2A4HJZ5), argD (CPA45_11360, A0A2A4HMN9)
  N(2)-acetyl-L-ornithine + 2-oxoglutarate = N-acetyl-L-glutamate 5-semialdehyde + L-glutamate [RHEA:18049]

Sub-pathway: carbamoyl phosphate from bicarbonate
Step 1 of 1: carbamoyl-phosphate synthase (glutamine-hydrolyzing) (EC 6.3.5.5). Genes: carA (CPA45_05740, A0A2A4HR53)
  hydrogencarbonate + L-glutamine + 2 ATP + H2O = carbamoyl phosphate + L-glutamate + 2 ADP + phosphate + 2 H(+) [RHEA:18633]
  L-glutamine + H2O = L-glutamate + NH4(+) [RHEA:15889]
Step 1 of 1: carbamoyl-phosphate synthase (glutamine-hydrolyzing) (EC 6.3.5.5); carbamoyl-phosphate synthase (ammonia) (EC 6.3.4.16). Genes: carB (CPA45_05735, A0A2A4HNM8)
  hydrogencarbonate + L-glutamine + 2 ATP + H2O = carbamoyl phosphate + L-glutamate + 2 ADP + phosphate + 2 H(+) [RHEA:18633]
  hydrogencarbonate + NH4(+) + 2 ATP = carbamoyl phosphate + 2 ADP + phosphate + 2 H(+) [RHEA:18029]

Sub-pathway: L-arginine from L-ornithine and carbamoyl phosphate
Step 2 of 3: argininosuccinate synthase (EC 6.3.4.5). Genes: argG (CPA45_01660, A0A2A4HRR4)
  L-citrulline + L-aspartate + ATP = 2-(N(omega)-L-arginino)succinate + AMP + diphosphate + H(+) [RHEA:10932]
Step 3 of 3: argininosuccinate lyase (EC 4.3.2.1). Genes: argH (CPA45_08855, A0A2A4HN38)
  2-(N(omega)-L-arginino)succinate = fumarate + L-arginine [RHEA:24020]
